Protein modification > phosphorylation > CMGC protein kinase superfamily > CDK protein kinase families > protein kinase (CDKD/CDK7)
Musa acuminata, MapMan bin assignment (PLAZA 5.0)

Identifier: 18.4.3.1.4
Parent bin: Protein modification > phosphorylation > CMGC protein kinase superfamily > CDK protein kinase families

Genes assigned to this bin (2):
- Ma09_g16500
- Ma03_g08900
